UDP-alpha-D-glucuronate biosynthesis in Paraplanobispora siamensis

Class: Nucleotide-sugar biosynthesis. Proteins placed by automatic annotation (unreviewed entries).

Sub-pathway: UDP-alpha-D-glucuronate from UDP-alpha-D-glucose
Step 1 of 1: UDP-glucose 6-dehydrogenase (EC 1.1.1.22). Genes: Psi01_02930 (A0A8J3S937), algD (Psi01_16650, A0A8J3SD98), Psi01_77190 (A0A8J3SRJ1)
  UDP-alpha-D-glucose + 2 NAD(+) + H2O = UDP-alpha-D-glucuronate + 2 NADH + 3 H(+) [RHEA:23596]
